Lagging strand synthesis

Organism: Prunus avium
Source: Plant Reactome R-PAV-9675885

Inferred computationally, by protein orthology, from the curated rice pathway; names of forms and residue numbers follow that pathway's proteins.

Part of: DNA strand Elongation

Steps in order:

Step 1. Formation of Okazaki fragments
Equation: Processive complex => Processive complex:Okazaki fragment
Compartment: nucleoplasm
Catalyst: DNA polymerase delta tetramer, DNA-directed DNA polymerase activity (EC 2.7.7.7)
Where:
  Processive complex = complex of DNA polymerase delta tetramer, RNA primer:DNA primer:origin duplex:PCNA homotrimer
  DNA polymerase delta tetramer = complex of Pav_sc0000216.1_g1080.1.mk, Pav_sc0001974.1_g050.1.mk, Ghost homologue of POLD3, Ghost homologue of POLD4
  RNA primer:DNA primer:origin duplex:PCNA homotrimer = complex of RNA primer:origin duplex:DNA primer, PCNA homotrimer
  RNA primer:origin duplex:DNA primer = complex of DNA primer, RNA primer:origin duplex:DNA polymerase alpha:primase complex
  RNA primer:origin duplex:DNA polymerase alpha:primase complex = complex of RNA primer, origin of replication, DNA polymerase alpha:primase
  DNA polymerase alpha:primase = complex of ICU2, Pav_sc0000351.1_g470.1.mk, EMB2813, Ghost homologue of POLA4
  PCNA homotrimer = complex of 3 PCNA2
  Processive complex:Okazaki fragment = complex of Processive complex, Okazaki fragment
Follows, from another pathway: Formation of Processive complex (in Leading strand synthesis)
Leads to: step 2

Step 2. Formation of Flap intermediate
Equation: Processive complex:Okazaki fragment => Processive complex:Okazaki fragment:Flap
Compartment: nucleoplasm
Where:
  Processive complex:Okazaki fragment:Flap = complex of Processive complex:Okazaki fragment, Flap
Leads to: step 3

Step 3. Binding of RPA to the Flap
Equation: RPA-C + Processive complex:Okazaki fragment:Flap => Processive complex:Okazaki fragment:Flap:RPA heterotrimer
Compartment: nucleoplasm
Where:
  RPA-C = complex of Homologues of RPA3, Ghost homologue of RPA1C, RPA2
  Homologues of RPA3 = any of Pav_sc0004208.1_g060.1.mk, Pav_sc0003696.1_g010.1.mk
  Processive complex:Okazaki fragment:Flap:RPA heterotrimer = complex of Processive complex:Okazaki fragment:Flap, RPA-C

Genes (9): EMB2813, ICU2, PCNA2, Pav_sc0000216.1_g1080.1.mk, Pav_sc0000351.1_g470.1.mk, Pav_sc0001974.1_g050.1.mk, Pav_sc0003696.1_g010.1.mk, Pav_sc0004208.1_g060.1.mk, RPA2